Organism: Homo sapiens

Components:
1. RNF13 (E3 ubiquitin-protein ligase RNF13, UniProt O43567)
2. AREG (Amphiregulin, UniProt P15514)
3. HPSE2 (Inactive heparanase-2, UniProt Q8WWQ2)

hu.MAP: huMAP3_04762.1
Evidence: machine learning method evidence used in automatic assertion (ECO:0008004)

Complex: Predicted complex AREG-HPSE2-RNF13
Complex Portal accession: CPX-21113